Pathway: Purine metabolism - Heterocephalus glaber (naked mole-rat)
KEGG pathway hgl00230
Organism: Heterocephalus glaber (naked mole-rat) (Eukaryotes > Animals > Mammals > Rodents)
The steps and any description are KEGG's general ones. This genome's genes are matched to them by orthology.
Class: Metabolism > Nucleotide metabolism

## De novo purine biosynthesis, PRPP + glutamine => IMP (module M00048, complete in this genome)
Step 1: 5-Phospho-alpha-D-ribose 1-diphosphate + L-Glutamine => 5-Phosphoribosylamine. 5-Phosphoribosylamine + Diphosphate + L-Glutamate <=> L-Glutamine + 5-Phospho-alpha-D-ribose 1-diphosphate + H2O (R01072, EC 2.4.2.14). Catalysed by amidophosphoribosyltransferase: Ppat (101720775).
Step 2: 5-Phosphoribosylamine => 5'-Phosphoribosylglycinamide. ATP + 5-Phosphoribosylamine + Glycine <=> ADP + Orthophosphate + 5'-Phosphoribosylglycinamide (R04144, EC 6.3.4.13). Catalysed by phosphoribosylamine--glycine ligase / phosphoribosylglycinamide formyltransferase / phosphoribosylformylglycinamidine cyclo-ligase: Gart (101697318).
Step 3: 5'-Phosphoribosylglycinamide => 5'-Phosphoribosyl-N-formylglycinamide. 10-Formyltetrahydrofolate + 5'-Phosphoribosylglycinamide <=> Tetrahydrofolate + 5'-Phosphoribosyl-N-formylglycinamide (R04325, EC 2.1.2.2). Catalysed by phosphoribosylamine--glycine ligase / phosphoribosylglycinamide formyltransferase / phosphoribosylformylglycinamidine cyclo-ligase: Gart.
Step 4: 5'-Phosphoribosyl-N-formylglycinamide => 2-(Formamido)-N1-(5'-phosphoribosyl)acetamidine. ATP + 5'-Phosphoribosyl-N-formylglycinamide + L-Glutamine + H2O <=> ADP + Orthophosphate + 2-(Formamido)-N1-(5'-phosphoribosyl)acetamidine + L-Glutamate (R04463, EC 6.3.5.3). Catalysed by phosphoribosylformylglycinamidine synthase: Pfas (101715643).
Step 5: 2-(Formamido)-N1-(5'-phosphoribosyl)acetamidine => Aminoimidazole ribotide. ATP + 2-(Formamido)-N1-(5'-phosphoribosyl)acetamidine <=> ADP + Orthophosphate + Aminoimidazole ribotide (R04208, EC 6.3.3.1). Catalysed by phosphoribosylamine--glycine ligase / phosphoribosylglycinamide formyltransferase / phosphoribosylformylglycinamidine cyclo-ligase: Gart.
Step 6: Aminoimidazole ribotide => 5-Carboxyamino-1-(5-phospho-D-ribosyl)imidazole. Reaction R07404. No gene is listed for this step.
Step 7: 5-Carboxyamino-1-(5-phospho-D-ribosyl)imidazole <=> 1-(5-Phospho-D-ribosyl)-5-amino-4-imidazolecarboxylate. Reaction R07405. No gene is listed for this step.
- Alternative to steps 6-7: Aminoimidazole ribotide <=> 1-(5-Phospho-D-ribosyl)-5-amino-4-imidazolecarboxylate. 1-(5-Phospho-D-ribosyl)-5-amino-4-imidazolecarboxylate <=> Aminoimidazole ribotide + CO2 (R04209, EC 4.1.1.21). Catalysed by phosphoribosylaminoimidazole carboxylase / phosphoribosylaminoimidazole-succinocarboxamide synthase: Paics (101721606).
Step 8: 1-(5-Phospho-D-ribosyl)-5-amino-4-imidazolecarboxylate <=> 1-(5'-Phosphoribosyl)-5-amino-4-(N-succinocarboxamide)-imidazole. ATP + 1-(5-Phospho-D-ribosyl)-5-amino-4-imidazolecarboxylate + L-Aspartate <=> ADP + Orthophosphate + 1-(5'-Phosphoribosyl)-5-amino-4-(N-succinocarboxamide)-imidazole (R04591, EC 6.3.2.6). Catalysed by phosphoribosylaminoimidazole carboxylase / phosphoribosylaminoimidazole-succinocarboxamide synthase: Paics.
Step 9: 1-(5'-Phosphoribosyl)-5-amino-4-(N-succinocarboxamide)-imidazole <=> 1-(5'-Phosphoribosyl)-5-amino-4-imidazolecarboxamide. 1-(5'-Phosphoribosyl)-5-amino-4-(N-succinocarboxamide)-imidazole <=> Fumarate + 1-(5'-Phosphoribosyl)-5-amino-4-imidazolecarboxamide (R04559, EC 4.3.2.2). Catalysed by adenylosuccinate lyase: Adsl (101719217).
Step 10: 1-(5'-Phosphoribosyl)-5-amino-4-imidazolecarboxamide => 1-(5'-Phosphoribosyl)-5-formamido-4-imidazolecarboxamide. 10-Formyltetrahydrofolate + 1-(5'-Phosphoribosyl)-5-amino-4-imidazolecarboxamide <=> Tetrahydrofolate + 1-(5'-Phosphoribosyl)-5-formamido-4-imidazolecarboxamide (R04560, EC 2.1.2.3). Catalysed by phosphoribosylaminoimidazolecarboxamide formyltransferase / IMP cyclohydrolase: Atic (101721008).
Step 11: 1-(5'-Phosphoribosyl)-5-formamido-4-imidazolecarboxamide <=> IMP. IMP + H2O <=> 1-(5'-Phosphoribosyl)-5-formamido-4-imidazolecarboxamide (R01127, EC 3.5.4.10). Catalysed by phosphoribosylaminoimidazolecarboxamide formyltransferase / IMP cyclohydrolase: Atic.

## Adenine ribonucleotide degradation, AMP => Urate (module M00958, complete in this genome)
Step 1: AMP => IMP. AMP + H2O <=> IMP + Ammonia (R00181, EC 3.5.4.6). Catalysed by AMP deaminase: Ampd3 (101706263), Ampd2 (101704709), Ampd1 (101718930).
Step 2: IMP => Inosine. IMP + H2O <=> Inosine + Orthophosphate (R01126, EC 3.1.3.5). Catalysed by 5'-nucleotidase: Nt5c1b (101719663), Nt5c1a (101714870), Nt5c (101710390), Nt5c2 (101701244), Nt5m (101708532), Nt5dc4 (101724629); 5'-nucleotidase: Nt5e (101707419).
Step 3: From the substrate of step 1: AMP => Adenosine. AMP + H2O <=> Adenosine + Orthophosphate (R00183, EC 3.1.3.5). Catalysed by 5'-nucleotidase: Nt5c1b, Nt5c1a, Nt5c, Nt5c2, Nt5m, Nt5dc4; 5'-nucleotidase: Nt5e.
Step 4: Adenosine => Inosine. Adenosine + H2O <=> Inosine + Ammonia (R01560, EC 3.5.4.4). Catalysed by adenosine deaminase: Ada (101707051); purine-nucleoside/S-methyl-5'-thioadenosine phosphorylase / adenosine deaminase: Lacc1 (101722043); adenosine deaminase CECR1: Ada2 (101704143).
Step 5: Inosine <=> Hypoxanthine. Inosine + Orthophosphate <=> Hypoxanthine + alpha-D-Ribose 1-phosphate (R01863, EC 2.4.2.1). Catalysed by purine-nucleoside phosphorylase: Pnp (101708512); purine-nucleoside/S-methyl-5'-thioadenosine phosphorylase / adenosine deaminase: Lacc1.
Step 6: Hypoxanthine => Xanthine. Hypoxanthine + NAD+ + H2O <=> Xanthine + NADH + H+ (R01768, EC 1.17.1.4). Catalysed by xanthine dehydrogenase/oxidase: Xdh (101708017). Alternatively: Hypoxanthine + Oxygen + H2O <=> Xanthine + Hydrogen peroxide (R01769, EC 1.17.3.2). Catalysed by xanthine dehydrogenase/oxidase: Xdh.
Step 7: Xanthine => Urate. Xanthine + NAD+ + H2O <=> Urate + NADH + H+ (R02103, EC 1.17.1.4). Catalysed by xanthine dehydrogenase/oxidase: Xdh. Alternatively: Xanthine + H2O + Oxygen <=> Urate + Hydrogen peroxide (R02107, EC 1.17.3.2). Catalysed by xanthine dehydrogenase/oxidase: Xdh.

## Adenine ribonucleotide biosynthesis, IMP => ADP,ATP (module M00049, complete in this genome)
Step 1: IMP => N6-(1,2-Dicarboxyethyl)-AMP. GTP + IMP + L-Aspartate <=> GDP + Orthophosphate + N6-(1,2-Dicarboxyethyl)-AMP (R01135, EC 6.3.4.4). Catalysed by adenylosuccinate synthase: Adss1 (101702121), Adss2 (101697507).
Step 2: N6-(1,2-Dicarboxyethyl)-AMP => AMP. N6-(1,2-Dicarboxyethyl)-AMP <=> Fumarate + AMP (R01083, EC 4.3.2.2). Catalysed by adenylosuccinate lyase: Adsl.
Step 3: AMP <=> ADP. ATP + AMP <=> 2 ADP (R00127, EC 2.7.4.3). Catalysed by adenylate kinase: Ak4 (101709339), Ak5 (101706938), Ak7 (101715028), Ak8 (101704809), Ak1 (101718797), Ak2 (101697619); adenylate kinase: 101702543, 101702578, Ak6 (102288482), 106010804, 106007688, 101698558; adenylate/nucleoside-diphosphate kinase: Ak9 (101713299). Alternatively: Nucleoside triphosphate + AMP <=> NDP + ADP (R00333, EC 2.7.4.10). Catalysed by nucleoside-triphosphate--adenylate kinase: Ak3 (101716319).
Step 4: ADP <=> ATP. ATP + NDP <=> ADP + Nucleoside triphosphate (R00331, EC 2.7.4.6). Catalysed by nucleoside-diphosphate kinase: Nme6 (101696650), Nme4 (101699234), Nme3 (101723023), Nme1 (101723532), Nme2 (106007568), Nme7 (101717407); adenylate/nucleoside-diphosphate kinase: Ak9.

## Guanine ribonucleotide biosynthesis, IMP => GDP,GTP (module M00050, complete in this genome)
Step 1: IMP => Xanthosine 5'-phosphate. IMP + NAD+ + H2O <=> Xanthosine 5'-phosphate + NADH + H+ (R01130, EC 1.1.1.205). Catalysed by IMP dehydrogenase: Impdh2 (101701391), Impdh1 (101720344), 101714526.
Step 2: Xanthosine 5'-phosphate => GMP. ATP + Xanthosine 5'-phosphate + Ammonia <=> AMP + Diphosphate + GMP (R01230, EC 6.3.5.2). Catalysed by GMP synthase (glutamine-hydrolysing): Gmps (101719752). Alternatively: ATP + Xanthosine 5'-phosphate + L-Glutamine + H2O <=> AMP + Diphosphate + GMP + L-Glutamate (R01231, EC 6.3.5.2). Catalysed by GMP synthase (glutamine-hydrolysing): Gmps.
Step 3: GMP <=> GDP. ATP + GMP <=> ADP + GDP (R00332, EC 2.7.4.8). Catalysed by guanylate kinase: Guk1 (101718827).
Step 4: GDP <=> GTP. ATP + GDP <=> ADP + GTP (R00330, EC 2.7.4.6). Catalysed by nucleoside-diphosphate kinase: Nme6, Nme4, Nme3, Nme1, Nme2, Nme7; adenylate/nucleoside-diphosphate kinase: Ak9.

## Guanine ribonucleotide degradation, GMP => Urate (module M00959, complete in this genome)
Step 1: GMP => Guanosine. GMP + H2O <=> Guanosine + Orthophosphate (R01227, EC 3.1.3.5). Catalysed by 5'-nucleotidase: Nt5c1b, Nt5c1a, Nt5c, Nt5c2, Nt5m, Nt5dc4; 5'-nucleotidase: Nt5e.
Step 2: Guanosine <=> Guanine. Guanosine + Orthophosphate <=> Guanine + alpha-D-Ribose 1-phosphate (R02147, EC 2.4.2.1). Catalysed by purine-nucleoside phosphorylase: Pnp; purine-nucleoside/S-methyl-5'-thioadenosine phosphorylase / adenosine deaminase: Lacc1.
Step 3: Guanine => Xanthine. Guanine + H2O <=> Xanthine + Ammonia (R01676, EC 3.5.4.3). Catalysed by guanine deaminase: Gda (101713028).
Step 4: Xanthine => Urate. Reaction R02103 (Xdh), as in step 7 of module M00958. Alternatively: Reaction R02107 (Xdh), as in step 7 of module M00958.

## Deoxyribonucleotide biosynthesis, ADP/GDP/CDP/UDP => dATP/dGTP/dCTP/dUTP (module M00053, complete in this genome)
Step 1: ADP => dADP. dADP + Thioredoxin disulfide + H2O <=> Thioredoxin + ADP (R02017, EC 1.17.4.1). Catalysed by ribonucleoside-diphosphate reductase subunit M1: Rrm1 (101708047); ribonucleoside-diphosphate reductase subunit M2: Rrm2 (101700655), Rrm2b (101718446).
Step 2: dADP <=> dATP. ATP + dADP <=> ADP + dATP (R01137, EC 2.7.4.6). Catalysed by nucleoside-diphosphate kinase: Nme6, Nme4, Nme3, Nme1, Nme2, Nme7; adenylate/nucleoside-diphosphate kinase: Ak9.
Step 3: New starting compound: GDP => dGDP. dGDP + Thioredoxin disulfide + H2O <=> GDP + Thioredoxin (R02019, EC 1.17.4.1). Catalysed by ribonucleoside-diphosphate reductase subunit M1: Rrm1; ribonucleoside-diphosphate reductase subunit M2: Rrm2, Rrm2b.
Step 4: dGDP <=> dGTP. ATP + dGDP <=> ADP + dGTP (R01857, EC 2.7.4.6). Catalysed by nucleoside-diphosphate kinase: Nme6, Nme4, Nme3, Nme1, Nme2, Nme7; adenylate/nucleoside-diphosphate kinase: Ak9.
Step 5: New starting compound: CDP => dCDP. dCDP + Thioredoxin disulfide + H2O <=> Thioredoxin + CDP (R02024, EC 1.17.4.1). Catalysed by ribonucleoside-diphosphate reductase subunit M1: Rrm1; ribonucleoside-diphosphate reductase subunit M2: Rrm2, Rrm2b.
Step 6: dCDP => dCTP. ATP + dCDP <=> ADP + dCTP (R02326, EC 2.7.4.6). Catalysed by nucleoside-diphosphate kinase: Nme6, Nme4, Nme3, Nme1, Nme2, Nme7; adenylate/nucleoside-diphosphate kinase: Ak9.
Step 7: New starting compound: UDP => dUDP. dUDP + Thioredoxin disulfide + H2O <=> Thioredoxin + UDP (R02018, EC 1.17.4.1). Catalysed by ribonucleoside-diphosphate reductase subunit M1: Rrm1; ribonucleoside-diphosphate reductase subunit M2: Rrm2, Rrm2b.
Step 8: dUDP => dUTP. ATP + dUDP <=> ADP + dUTP (R02331, EC 2.7.4.6). Catalysed by nucleoside-diphosphate kinase: Nme6, Nme4, Nme3, Nme1, Nme2, Nme7; adenylate/nucleoside-diphosphate kinase: Ak9.

## Purine degradation, xanthine => urea (module M00546, partly present)
Step 1: Xanthine => Urate. Reaction R02103 (Xdh), as in step 7 of module M00958. Alternatively: Reaction R02107 (Xdh), as in step 7 of module M00958.
Step 2: Urate => 5-Hydroxyisourate. Urate + Oxygen + H2O <=> 5-Hydroxyisourate + Hydrogen peroxide (R02106, EC 1.7.3.3). Catalysed by urate oxidase: 101719675.
Step 3: 5-Hydroxyisourate => 5-Hydroxy-2-oxo-4-ureido-2,5-dihydro-1H-imidazole-5-carboxylate. 5-Hydroxyisourate + H2O <=> 5-Hydroxy-2-oxo-4-ureido-2,5-dihydro-1H-imidazole-5-carboxylate (R06601, EC 3.5.2.17). Catalysed by 5-hydroxyisourate hydrolase: 101722738.
Step 4: 5-Hydroxy-2-oxo-4-ureido-2,5-dihydro-1H-imidazole-5-carboxylate => (S)-Allantoin. 5-Hydroxy-2-oxo-4-ureido-2,5-dihydro-1H-imidazole-5-carboxylate <=> (S)-Allantoin + CO2 (R06604, EC 4.1.1.97). Catalysed by 2-oxo-4-hydroxy-4-carboxy-5-ureidoimidazoline decarboxylase: Urad (101714307).
Step 5: (S)-Allantoin <=> Allantoate. Reaction R02425. No gene is listed for this step.
Step 6: Allantoate <=> Urea. Allantoate + H2O <=> (S)-Ureidoglycolate + Urea (R02422, EC 3.5.3.4). Catalysed by allantoicase: Allc (101706738).

## Further reactions
- D-Ribose 5-phosphate => 5-Phospho-alpha-D-ribose 1-diphosphate. ATP + D-Ribose 5-phosphate <=> AMP + 5-Phospho-alpha-D-ribose 1-diphosphate (R01049, EC 2.7.6.1). Catalysed by ribose-phosphate pyrophosphokinase: Prps1l1 (101707653), Prps1 (101725109), Prps2 (101696750).
- 1-(5'-Phosphoribosyl)-5-amino-4-imidazolecarboxamide <=> 5-Amino-4-imidazolecarboxyamide. 1-(5'-Phosphoribosyl)-5-amino-4-imidazolecarboxamide + Diphosphate <=> 5-Amino-4-imidazolecarboxyamide + 5-Phospho-alpha-D-ribose 1-diphosphate (R04378, EC 2.4.2.7). Catalysed by adenine phosphoribosyltransferase: Aprt (101713665).
- Hypoxanthine => IMP. IMP + Diphosphate <=> Hypoxanthine + 5-Phospho-alpha-D-ribose 1-diphosphate (R01132, EC 2.4.2.8). Catalysed by hypoxanthine phosphoribosyltransferase: Hprt1 (101714108).
- Adenine <=> Deoxyadenosine. Deoxyadenosine + Orthophosphate <=> Adenine + 2-Deoxy-D-ribose 1-phosphate (R02557, EC 2.4.2.1). Catalysed by purine-nucleoside phosphorylase: Pnp.
- Deoxyadenosine => dAMP. ATP + Deoxyadenosine <=> ADP + dAMP (R02089, EC 2.7.1.76). Catalysed by deoxycitidine/deoxyadenosine/deoxyguanosine kinase: Dck (101722212).
- dAMP <=> dADP. ATP + dAMP <=> ADP + dADP (R01547, EC 2.7.4.3). Catalysed by adenylate kinase: Ak4, Ak5, Ak7, Ak8, Ak1, Ak2; adenylate kinase: 101702543, 101702578, Ak6, 106010804, 106007688, 101698558; adenylate/nucleoside-diphosphate kinase: Ak9.
- dAMP <=> Deoxyadenosine. dAMP + H2O <=> Deoxyadenosine + Orthophosphate (R02088, EC 3.1.3.5, 3.1.3.89). Catalysed by 5'-nucleotidase: Nt5c1b, Nt5c1a, Nt5c, Nt5c2, Nt5m, Nt5dc4; 5'-deoxynucleotidase: Hddc2 (101717485); 5'-nucleotidase: Nt5e.
- Deoxyadenosine => Deoxyinosine. Deoxyadenosine + H2O <=> Deoxyinosine + Ammonia (R02556, EC 3.5.4.4). Catalysed by adenosine deaminase: Ada; adenosine deaminase CECR1: Ada2.
- Deoxyinosine <=> Hypoxanthine. Deoxyinosine + Orthophosphate <=> Hypoxanthine + 2-Deoxy-D-ribose 1-phosphate (R02748, EC 2.4.2.1). Catalysed by purine-nucleoside phosphorylase: Pnp.
- Adenine => 8-Hydroxyadenine. Adenine + NAD+ + H2O <=> 8-Hydroxyadenine + NADH + H+ (R12987, EC 1.17.1.4). Catalysed by xanthine dehydrogenase/oxidase: Xdh.
- 8-Hydroxyadenine => 2,8-Dihydroxyadenine. 8-Hydroxyadenine + NAD+ + H2O <=> 2,8-Dihydroxyadenine + NADH + H+ (R12988, EC 1.17.1.4). Catalysed by xanthine dehydrogenase/oxidase: Xdh.
- 8-Hydroxyadenine => 2,8-Dihydroxyadenine. 8-Hydroxyadenine + H2O + Oxygen <=> 2,8-Dihydroxyadenine + Hydrogen peroxide (R12990, EC 1.17.3.2). Catalysed by xanthine dehydrogenase/oxidase: Xdh.
- Adenine => 8-Hydroxyadenine. Adenine + H2O + Oxygen <=> 8-Hydroxyadenine + Hydrogen peroxide (R12989, EC 1.17.3.2). Catalysed by xanthine dehydrogenase/oxidase: Xdh.
- AMP <=> Adenine. AMP + Diphosphate <=> Adenine + 5-Phospho-alpha-D-ribose 1-diphosphate (R00190, EC 2.4.2.7). Catalysed by adenine phosphoribosyltransferase: Aprt.
- Adenosine <=> AMP. ATP + Adenosine <=> ADP + AMP (R00185, EC 2.7.1.20). Catalysed by adenosine kinase: Adk (101719125).
- Adenosine <=> Adenine. Adenosine + Orthophosphate <=> Adenine + alpha-D-Ribose 1-phosphate (R01561, EC 2.4.2.1). Catalysed by purine-nucleoside phosphorylase: Pnp; purine-nucleoside/S-methyl-5'-thioadenosine phosphorylase / adenosine deaminase: Lacc1.
- Xanthine => Xanthosine 5'-phosphate. Xanthosine 5'-phosphate + Diphosphate <=> Xanthine + 5-Phospho-alpha-D-ribose 1-diphosphate (R02142, EC 2.4.2.8). Catalysed by hypoxanthine phosphoribosyltransferase: Hprt1.
- Xanthosine 5'-phosphate => Xanthosine. Xanthosine 5'-phosphate + H2O <=> Xanthosine + Orthophosphate (R02719, EC 3.1.3.5). Catalysed by 5'-nucleotidase: Nt5c1b, Nt5c1a, Nt5c, Nt5c2, Nt5m, Nt5dc4; 5'-nucleotidase: Nt5e.
- Xanthosine <=> Xanthine. Xanthosine + Orthophosphate <=> Xanthine + alpha-D-Ribose 1-phosphate (R02297, EC 2.4.2.1). Catalysed by purine-nucleoside phosphorylase: Pnp.
- ADP => AMP. ADP + H2O <=> AMP + Orthophosphate (R00122, EC 3.6.1.5). Catalysed by apyrase: Entpd1 (101715301), Entpd3 (101696417), Entpd8 (101708535).
- P1,P4-Bis(5'-adenosyl)tetraphosphate => ATP. P1,P4-Bis(5'-adenosyl)tetraphosphate + H2O <=> ATP + AMP (R00184, EC 3.6.1.17). Catalysed by bis(5'-nucleosidyl)-tetraphosphatase: Nudt2 (101699878).
- ATP => ADP. ATP + H2O <=> ADP + Orthophosphate (R00086, EC 3.6.1.15, 3.6.1.5, 3.6.1.-). Catalysed by adenosinetriphosphatase: Entpd2 (101726023); apyrase: Entpd1, Entpd3, Entpd8; nucleoside-triphosphatase: Ntpcr (101704716).
- ATP => AMP. ATP + H2O <=> AMP + Diphosphate (R00087, EC 3.6.1.9). Catalysed by ectonucleotide pyrophosphatase/phosphodiesterase family member 1/3: Enpp1 (101706464), Enpp3 (101705137).
- ATP => 3',5'-Cyclic AMP. ATP <=> 3',5'-Cyclic AMP + Diphosphate (R00089, EC 4.6.1.1). Catalysed by adenylate cyclase 1: Adcy1 (101711366); adenylate cyclase 2: Adcy2 (101718304); adenylate cyclase 3: Adcy3 (101713887); adenylate cyclase 4: Adcy4 (101719464); adenylate cyclase 5: Adcy5 (101702436); adenylate cyclase 6: Adcy6 (101698189); adenylate cyclase 7: Adcy7 (101712483); adenylate cyclase 8: Adcy8 (101698293); adenylate cyclase 9: Adcy9 (101714605); adenylate cyclase 10: Adcy10 (101725888).
- 3',5'-Cyclic AMP => AMP. 3',5'-Cyclic AMP + H2O <=> AMP (R00191, EC 3.1.4.17, 3.1.4.53). Catalysed by cAMP-specific phosphodiesterase 4: 101715566, Pde4a (101717168), Pde4b (101703441), Pde4c (101703048); cGMP-inhibited 3',5'-cyclic phosphodiesterase B: Pde3b (101724440); dual 3',5'-cyclic-AMP and -GMP phosphodiesterase 11: Pde11a (101700959); calcium/calmodulin-dependent 3',5'-cyclic nucleotide phosphodiesterase: Pde1b (101718122), Pde1c (101717015), Pde1a (101712147); cGMP-dependent 3',5'-cyclic phosphodiesterase: Pde2a (101696343); high affinity cAMP-specific 3',5'-cyclic phosphodiesterase 7: Pde7a (101719453), Pde7b (101716394); high affinity cAMP-specific and IBMX-insensitive 3',5'-cyclic phosphodiesterase 8: Pde8b (101712263), Pde8a (101697131); cAMP and cAMP-inhibited cGMP 3',5'-cyclic phosphodiesterase 10: Pde10a (101711466); cGMP-inhibited 3',5'-cyclic phosphodiesterase A: Pde3a (101704787).
- GMP => IMP. IMP + Ammonia + NADP+ <=> GMP + NADPH + H+ (R01134, EC 1.7.1.7). Catalysed by GMP reductase: Gmpr (101712019), Gmpr2 (101698819).
- Guanine => GMP. GMP + Diphosphate <=> Guanine + 5-Phospho-alpha-D-ribose 1-diphosphate (R01229, EC 2.4.2.8). Catalysed by hypoxanthine phosphoribosyltransferase: Hprt1.
- GDP => GMP. GDP + H2O <=> GMP + Orthophosphate (R00328, EC 3.6.1.5, 3.6.1.6). Catalysed by apyrase: Entpd1, Entpd3, Entpd8; ectonucleoside triphosphate diphosphohydrolase 5/6: Entpd5 (101703881), Entpd6 (101717001); soluble calcium-activated nucleotidase 1: Cant1 (101708374); ectonucleoside triphosphate diphosphohydrolase 4: Entpd4 (101700645).
- dGTP => dGMP. dGTP + H2O <=> dGMP + Diphosphate (R01855, EC 3.6.1.-). Catalysed by XTP/dITP diphosphohydrolase: Itpa (101724609).
- dGMP <=> Deoxyguanosine. dGMP + H2O <=> Deoxyguanosine + Orthophosphate (R01968, EC 3.1.3.5, 3.1.3.89). Catalysed by 5'-nucleotidase: Nt5c1b, Nt5c1a, Nt5c, Nt5c2, Nt5m, Nt5dc4; 5'-deoxynucleotidase: Hddc2; 5'-nucleotidase: Nt5e.
- Deoxyguanosine <=> dGMP. ATP + Deoxyguanosine <=> ADP + dGMP (R01967, EC 2.7.1.113). Catalysed by deoxycitidine/deoxyadenosine/deoxyguanosine kinase: Dck; deoxyguanosine kinase: Dguok (101709356).
- dGMP <=> dGDP. ATP + dGMP <=> ADP + dGDP (R02090, EC 2.7.4.8). Catalysed by guanylate kinase: Guk1.
- N6-Succino-2-amino-2'-deoxyadenylate => dZMP. N6-Succino-2-amino-2'-deoxyadenylate <=> dZMP + Fumarate (R12851, EC 4.3.2.2). Catalysed by adenylosuccinate lyase: Adsl.
- dZMP => dZDP. dZMP + ATP <=> dZDP + ADP (R12852, EC 2.7.4.8). Catalysed by guanylate kinase: Guk1.
- dZDP => dZTP. dZDP + ATP <=> dZTP + ADP (R12853, EC 2.7.4.6). Catalysed by nucleoside-diphosphate kinase: Nme6, Nme4, Nme3, Nme1, Nme2, Nme7.
- Deoxyguanosine <=> Guanine. Deoxyguanosine + Orthophosphate <=> Guanine + 2-Deoxy-D-ribose 1-phosphate (R01969, EC 2.4.2.1). Catalysed by purine-nucleoside phosphorylase: Pnp.
- GTP => GDP. GTP + H2O <=> GDP + Orthophosphate (R00335, EC 3.6.1.5). Catalysed by apyrase: Entpd1, Entpd3, Entpd8.
- GTP => GMP. GTP + H2O <=> GMP + Diphosphate (R00426, EC 3.6.1.9). Catalysed by ectonucleotide pyrophosphatase/phosphodiesterase family member 1/3: Enpp1, Enpp3.
- Guanosine 3'-diphosphate 5'-triphosphate <=> Guanosine 3',5'-bis(diphosphate). Guanosine 3'-diphosphate 5'-triphosphate + H2O <=> Guanosine 3',5'-bis(diphosphate) + Orthophosphate (R03409, EC 3.6.1.11). Catalysed by exopolyphosphatase: Prune1 (101712283).
- Guanosine 3',5'-bis(diphosphate) <=> GDP. Guanosine 3',5'-bis(diphosphate) + H2O <=> GDP + Diphosphate (R00336, EC 3.1.7.2). Catalysed by guanosine-3',5'-bis(diphosphate) 3'-pyrophosphohydrolase: Hddc3 (101716057).
- GTP => 3',5'-Cyclic GMP. GTP <=> 3',5'-Cyclic GMP + Diphosphate (R00434, EC 4.6.1.1, 4.6.1.2). Catalysed by adenylate cyclase 1: Adcy1; adenylate cyclase 2: Adcy2; adenylate cyclase 3: Adcy3; adenylate cyclase 4: Adcy4; adenylate cyclase 5: Adcy5; adenylate cyclase 6: Adcy6; adenylate cyclase 7: Adcy7; adenylate cyclase 8: Adcy8; adenylate cyclase 9: Adcy9; adenylate cyclase 10: Adcy10; guanylate cyclase soluble subunit alpha: Gucy1a2 (101702803), Gucy1a1 (101712487); guanylate cyclase soluble subunit beta: 101726611, Gucy1b1 (101724888); heat-stable enterotoxin receptor: Gucy2c (101720874); guanylate cyclase 2D/E: Gucy2d (101697777), LOC101717731 (101717731); guanylate cyclase 2F: Gucy2f (101707903); atrial natriuretic peptide receptor 1: Npr1 (101714641); atrial natriuretic peptide receptor 2: Npr2 (101712380); guanylate cyclase 2G: LOC101713282 (101713282).
- 3',5'-Cyclic GMP => GMP. 3',5'-Cyclic GMP + H2O <=> GMP (R01234, EC 3.1.4.17, 3.1.4.35). Catalysed by rod cGMP-specific 3',5'-cyclic phosphodiesterase subunit alpha: Pde6a (101718823); cGMP-inhibited 3',5'-cyclic phosphodiesterase B: Pde3b; dual 3',5'-cyclic-AMP and -GMP phosphodiesterase 11: Pde11a; calcium/calmodulin-dependent 3',5'-cyclic nucleotide phosphodiesterase: Pde1b, Pde1c, Pde1a; rod cGMP-specific 3',5'-cyclic phosphodiesterase subunit beta: Pde6b (101705017); cone cGMP-specific 3',5'-cyclic phosphodiesterase subunit alpha': Pde6c (101702814); retinal rod rhodopsin-sensitive cGMP 3',5'-cyclic phosphodiesterase subunit delta: Pde6d (101702746); retinal rod rhodopsin-sensitive cGMP 3',5'-cyclic phosphodiesterase subunit gamma: Pde6g (101705352); retinal cone rhodopsin-sensitive cGMP 3',5'-cyclic phosphodiesterase subunit gamma: Pde6h (101717519); high affinity cGMP-specific 3',5'-cyclic phosphodiesterase 9: Pde9a (101707431); cGMP-specific 3',5'-cyclic phosphodiesterase: Pde5a (101696421); cGMP-dependent 3',5'-cyclic phosphodiesterase: Pde2a; cAMP and cAMP-inhibited cGMP 3',5'-cyclic phosphodiesterase 10: Pde10a; cGMP-inhibited 3',5'-cyclic phosphodiesterase A: Pde3a.
- GTP => P1,P4-Bis(5'-guanosyl) tetraphosphate. P1,P4-Bis(5'-guanosyl) tetraphosphate + H2O <=> GTP + GMP (R01232, EC 3.6.1.17). Catalysed by bis(5'-nucleosidyl)-tetraphosphatase: Nudt2.
- P1,P3-Bis(5'-adenosyl) triphosphate => ADP. P1,P3-Bis(5'-adenosyl) triphosphate + H2O <=> ADP + AMP (R00187, EC 3.6.1.29). Catalysed by bis(5'-adenosyl)-triphosphatase: Fhit (101720165); ectonucleotide pyrophosphatase/phosphodiesterase family member 4: Enpp4 (101721340).
- ITP => IDP. ITP + H2O <=> IDP + Orthophosphate (R00719, EC 3.6.1.5). Catalysed by apyrase: Entpd1, Entpd3, Entpd8.
- IDP <=> ITP. ATP + IDP <=> ADP + ITP (R00722, EC 2.7.4.6). Catalysed by nucleoside-diphosphate kinase: Nme6, Nme4, Nme3, Nme1, Nme2, Nme7; adenylate/nucleoside-diphosphate kinase: Ak9.
- ITP => IMP. ITP + H2O <=> IMP + Diphosphate (R00720, EC 3.6.1.66). Catalysed by XTP/dITP diphosphohydrolase: Itpa.
- IDP => IMP. IDP + H2O <=> IMP + Orthophosphate (R00961, EC 3.6.1.5, 3.6.1.6, 3.6.1.64). Catalysed by apyrase: Entpd1, Entpd3, Entpd8; ectonucleoside triphosphate diphosphohydrolase 5/6: Entpd5, Entpd6; soluble calcium-activated nucleotidase 1: Cant1; ectonucleoside triphosphate diphosphohydrolase 4: Entpd4; U8 snoRNA-decapping enzyme: 101717221, Nudt16 (101709761).
- ADP-ribose => D-Ribose 5-phosphate. ADP-ribose + H2O <=> AMP + D-Ribose 5-phosphate (R01054, EC 3.6.1.13, 3.6.1.53). Catalysed by manganese-dependent ADP-ribose/CDP-alcohol diphosphatase: Adprm (101700336); ADP-ribose diphosphatase / 8-oxo-dGDP phosphatase / ADP-D-ribose pyrophosphorylase: Nudt5 (101722031); ADP-ribose diphosphatase: Nudt9 (101723004).
- alpha-D-Ribose 1-phosphate <=> D-Ribose 5-phosphate (R01057, EC 5.4.2.2, 5.4.2.7). Catalysed by phosphoglucomutase: Pgm1 (101711743); phosphoglucomutase / phosphopentomutase: Pgm2 (101712721).
- P1,P4-Bis(5'-xanthosyl) tetraphosphate => XTP. P1,P4-Bis(5'-xanthosyl) tetraphosphate + H2O <=> XTP + Xanthosine 5'-phosphate (R02805, EC 3.6.1.17). Catalysed by bis(5'-nucleosidyl)-tetraphosphatase: Nudt2.
- XTP => Xanthosine 5'-phosphate. XTP + H2O <=> Xanthosine 5'-phosphate + Diphosphate (R02720, EC 3.6.1.66). Catalysed by XTP/dITP diphosphohydrolase: Itpa.
- dIDP <=> dITP. ATP + dIDP <=> ADP + dITP (R03530, EC 2.7.4.6). Catalysed by nucleoside-diphosphate kinase: Nme6, Nme4, Nme3, Nme1, Nme2, Nme7; adenylate/nucleoside-diphosphate kinase: Ak9.
- dITP => 2'-Deoxyinosine 5'-phosphate. dITP + H2O <=> 2'-Deoxyinosine 5'-phosphate + Diphosphate (R03531, EC 3.6.1.66). Catalysed by XTP/dITP diphosphohydrolase: Itpa.
- dIDP => 2'-Deoxyinosine 5'-phosphate. dIDP + H2O <=> 2'-Deoxyinosine 5'-phosphate + Orthophosphate (R10235, EC 3.6.1.64). Catalysed by U8 snoRNA-decapping enzyme: 101717221, Nudt16.
- Sulfate => Adenylyl sulfate. ATP + Sulfate <=> Diphosphate + Adenylyl sulfate (R00529, EC 2.7.7.4). Catalysed by 3'-phosphoadenosine 5'-phosphosulfate synthase: Papss2 (101712205), Papss1 (101714839).
- Adenylyl sulfate => 3'-Phosphoadenylyl sulfate. ATP + Adenylyl sulfate <=> ADP + 3'-Phosphoadenylyl sulfate (R00509, EC 2.7.1.25). Catalysed by 3'-phosphoadenosine 5'-phosphosulfate synthase: Papss2, Papss1.

## Compounds on the reference map, across all species
ATP; ADP; CO2; Ammonia; AMP; GDP; Glycine; DNA; GTP; RNA; Glyoxylate; 3'-Phosphoadenylyl sulfate; Adenosine 3',5'-bisphosphate; Sulfate; L-Glutamine; ITP; Urea; IDP; D-Ribose 5-phosphate; 5-Phospho-alpha-D-ribose 1-diphosphate; IMP; dATP; GMP; Adenine; Carbamoyl phosphate; dADP; Oxalate; Adenosine; Adenylyl sulfate; Guanine; Hypoxanthine; dGTP; HCO3-; Inosine; ADP-ribose; Deoxyguanosine; dAMP; dGDP; dGMP; Urate; Xanthine; Guanosine; Allantoate; Deoxyadenosine; 3',5'-Cyclic AMP; (S)-Ureidoglycolate; alpha-D-Ribose 1-phosphate; Xanthosine 5'-phosphate; XTP; Oxalureate; 3',5'-Cyclic GMP; Guanosine 3',5'-bis(diphosphate); P1,P4-Bis(5'-adenosyl)tetraphosphate; P1,P4-Bis(5'-guanosyl) tetraphosphate; dIDP; dITP; 3'-AMP; Oxamate; Xanthosine; (S)-Ureidoglycine; (R)(-)-Allantoin; (S)-Allantoin; 2',3'-Cyclic AMP; N-Formiminoglycine; 5-Phosphoribosylamine; Aminoimidazole ribotide; Adenosine tetraphosphate; Inosine 5'-tetraphosphate; N6-(1,2-Dicarboxyethyl)-AMP; 5'-Phosphoribosylglycinamide; 5-Amino-4-imidazolecarboxyamide; 5'-Phosphoribosyl-N-formylglycinamide; P1,P4-Bis(5'-xanthosyl) tetraphosphate; Guanosine 3'-diphosphate 5'-triphosphate; 2-(Formamido)-N1-(5'-phosphoribosyl)acetamidine; 1-(5'-Phosphoribosyl)-5-amino-4-imidazolecarboxamide; 1-(5'-Phosphoribosyl)-5-formamido-4-imidazolecarboxamide; 1-(5-Phospho-D-ribosyl)-5-amino-4-imidazolecarboxylate; 1-(5'-Phosphoribosyl)-5-amino-4-(N-succinocarboxamide)-imidazole; 5-Aminoimidazole; Deoxyinosine; Urate-3-ribonucleoside; 5-Ureido-4-imidazole carboxylate; 5-Amino-4-imidazole carboxylate; Acetyl adenylate; Guanosine 3'-phosphate; 2',3'-Cyclic GMP; Imidazolone; 2'-Deoxyinosine 5'-phosphate; P1,P3-Bis(5'-adenosyl) triphosphate; 5'-Benzoylphosphoadenosine; 5'-Butyrylphosphoinosine; 5-Hydroxyisourate; 5-Hydroxy-2-oxo-4-ureido-2,5-dihydro-1H-imidazole-5-carboxylate; 5-Carboxyamino-1-(5-phospho-D-ribosyl)imidazole; N6-Succino-2-amino-2'-deoxyadenylate; dZMP; dZDP; dZTP; 8-Hydroxyadenine; 2,8-Dihydroxyadenine

## Modules complete in this genome
- De novo purine biosynthesis, PRPP + glutamine => IMP (M00048)
- Adenine ribonucleotide biosynthesis, IMP => ADP,ATP (M00049)
- Guanine ribonucleotide biosynthesis, IMP => GDP,GTP (M00050)
- Deoxyribonucleotide biosynthesis, ADP/GDP/CDP/UDP => dATP/dGTP/dCTP/dUTP (M00053)
- PRPP biosynthesis, ribose-5P => PRPP (M00005)
- Guanine ribonucleotide degradation, GMP => Urate (M00959)
- Adenine ribonucleotide degradation, AMP => Urate (M00958)

## Related pathways
- Pentose phosphate pathway; Arginine biosynthesis; Alanine, aspartate and glutamate metabolism; Glycine, serine and threonine metabolism; Histidine metabolism; Glyoxylate and dicarboxylate metabolism; Thiamine metabolism; Riboflavin metabolism; Folate biosynthesis
